Tetrahydrofolate interconversion in Dothistroma septosporum NZE10

Class: One-carbon metabolism. Proteins placed by automatic annotation (unreviewed entries).

Member: glycine hydroxymethyltransferase (EC 2.1.2.1). Genes: DOTSEDRAFT_74880 (N1PF75), DOTSEDRAFT_46048 (N1PMC0)
  (6R)-5,10-methylene-5,6,7,8-tetrahydrofolate + glycine + H2O = (6S)-5,6,7,8-tetrahydrofolate + L-serine [RHEA:15481]
Member: formate--tetrahydrofolate ligase (EC 6.3.4.3). Genes: DOTSEDRAFT_70768 (N1PVG9)
  (6S)-5,6,7,8-tetrahydrofolate + formate + ATP = (6R)-10-formyltetrahydrofolate + ADP + phosphate [RHEA:20221]
Other members. Genes: DOTSEDRAFT_72867 (M2YPU3), DOTSEDRAFT_71787 (N1PKU2)
